S-adenosylmethioninamine biosynthesis in Oceanospirillum multiglobuliferum

Class: Amine and polyamine biosynthesis. Proteins placed by automatic annotation (unreviewed entries).

Sub-pathway: S-adenosylmethioninamine from S-adenosyl-L-methionine
Step 1 of 1: adenosylmethionine decarboxylase (EC 4.1.1.50). Genes: speD (BTE48_08865, A0A1T4Q332)
  S-adenosyl-L-methionine + H(+) = S-adenosyl 3-(methylsulfanyl)propylamine + CO2 [RHEA:15981]
